Metabolic pathway of LDL, HDL and TG, including diseases
Pan troglodytes pathway, WikiPathways WP4522
This pathway was inferred from Homo sapiens pathway WP4522.gpml (WP4522_r137763) with a 90.0% conversion rate.
Classified as: triacylglycerol metabolic pathway; familial combined hyperlipidemia; cholesterol-ester transfer protein deficiency; lipoprotein metabolic pathway; familial combined hyperlipidemia pathway; familial lipoprotein lipase deficiency; Tangier disease; familial apolipoprotein C-II deficiency; abetalipoproteinemia; altered lipoprotein metabolic pathway; autosomal recessive hypercholesterolemia; hypobetalipoproteinemia; disease pathway

This pathway shows genetic disorders related to lipoprotein metabolism. Two plasmalipoproteins, LDL and HDL, and one plasma lipid, triglyceride (TG), play an important role in this pathway. Hydrophobic lipids and fat-soluble vitamins are normally transported to the site of their uptake by transporters called lipoproteins, and any deregulation of the plasma concentrations of these proteins can cause dyslipidemias. Disorders resulting from an enzyme deficiency are highlighted in pink. More details on the composition of the various lipoproteins in this pathway are visualised in WP3601.

This pathway was inspired by Chapter 43 of the book of Blau (ISBN 3642403360 (978-3642403361)).

How the pathway is wired:
- APOC2 leads to Apolipoprotein C2 deficiency (dashed line)
- Intestine leads to Chylomicron (APOC2, APOB, APOE) (catalysed by MTTP; linked disease: Abetalipoproteinemia; PMID 23475612, 8939939, 26224785, 25108285, 22236406)
- Intestine leads to HDL3 (APOA1, APOA2)
- Chylomicron (APOC2, APOB, APOE) is converted to Remnant (APOB, APOE) (catalysed by LPL; linked disease: Lipoprotein lipase deficiency)
- Remnant (APOB, APOE) leads to Remnant receptor [liver]
- HDL3 (APOA1, APOA2) is converted to HDL2 (APOA1) (catalysed by LIPG; linked disease: Hepatic lipase deficiency; Rhea 38497; PMID 23066022)
- HDL2 (APOA1) is converted to HDL3 (APOA1, APOA2) (catalysed by LCAT; linked disease: Familial LCAT deficiency (partial); Familial LCAT deficiency (complete))
- HDL2 (APOA1) is converted to SCARB1 [liver]
- HDL2 (APOA1) is converted to (VLDL, APOB, APOC2, APOE)
- SCARB1 [liver] is converted to HDL3 (APOA1, APOA2)
- SCARB1 [liver] leads to Scavenger receptor B1 deficiency (dashed line)
- (VLDL, APOB, APOC2, APOE) is converted to (IDL, APOB, APOE) (catalysed by LPL)
- (IDL, APOB, APOE) is converted to (LDL, APOB) (catalysed by LIPC; linked disease: Hepatic lipase deficiency; Rhea 12046; PMID 11717312)
- (LDL, APOB) is converted to LDLR [liver]
- LDLR [liver] is converted to (VLDL, APOB, APOC2, APOE) (catalysed by MTTP; linked disease: Abetalipoproteinemia; PMID 23475612, 8939939, 26224785, 25108285, 22236406)
- LDLR [liver] leads to Familial hypercholesterolemia heterozygous; Familial hypercholesterolemia homozygous (dashed line)
- APOB leads to Hypobetalipoproteinemia (dashed line)
- APOE leads to Dysbetalipoproteinemia (dashed line)
- APOA1 leads to Apolipoprotein A-1 deficiency (dashed line)
- Cholesterol [cholesterol pool] leads to ([Steroid biosynthesis (general overview)], [Classical steroidogenesis (including diseases)], [Alternative steroidogenesis (including diseases)]) (dashed line; Cholesterol is the precursor for steroid hormones.)
- Cholesterol [cell] leads to [Vit. D pathway] (dashed line; Cholesterol is the precursor for Vitamin D.)
- Cell is converted to HDL3 (APOA1, APOA2) (catalysed by ABCA1; linked disease: Tangier disease)
- Cholesterol [cholesterol pool] leads to ([Oxysterols], [Bile acids]) (dashed line; Cholesterol is the precursor for Oxysterols and Bile acids.)
- ([Oxysterols], [Bile acids]) stimulates [Nuclear hormone receptors (involved in sterol metabolism)] (Oxysterols and Bile acids are activators of nuclear hormone receptors, which are involved in sterol metabolism.)
- APOB binds LDLR [cell] + Cholesterol pool (Cholesterol)
- APOB leads to Familial defective apolipoprotein B (dashed line)
- (APOB, APOC2, APOE) is converted to HDL2 (APOA1) (catalysed by CETP; linked disease: Cholesteryl ester transfer protein deficiency)
- LDLRAP1 [liver] leads to Autosomal recessive hypercholesterolemia (dashed line)
- LDLRAP1 [liver] stimulates LDLR [liver]
- ANXA2 inhibits PCSK9 (PMID 24808179)
- PCSK9 modifies APOA2 (PMID 18039658)
- PCSK9 modifies APOE (PMID 18039658)
- PCSK9 modifies VLDL (PMID 18039658)
- PCSK9 binds LDLR [liver] (PMID 17215125)
- PCSK9 leads to Autosomal dominant hypercholesterolemia; PCSK9 deficiency with low LDL (dashed line)

Also drawn, without a connecting line: Cyclic fatty acids

Members (17): LPL, LDLR, SCARB1, LCAT, LDLRAP1, LIPC, LIPG, CETP, ANXA2, MTTP, APOC2, PCSK9, ABCA1, APOB, APOE, APOA1, APOA2

Compounds: Cholesterol (CHEBI:16113), Cyclic fatty acids (CHEBI:59238), VLDL (CHEBI:39027), IDL (CHEBI:132933), LDL (CHEBI:39026)

Linked pathways: Oxysterols; Nuclear hormone receptors (involved in sterol metabolism); Vit. D pathway; Steroid biosynthesis (general overview); Classical steroidogenesis (including diseases); Alternative steroidogenesis (including diseases); Bile acids
Diagram labels: Legend; Cholesterol is the precursor for steroid hormones.; Disease; Metabolite; Biomarker; Protein; Pathway; Conversion; Stimulation; Catalysis; Connection to disease; Endocytosis; Liver
Notes on components:
- [Oxysterols]: "Oxysterols are oxygenated derivatives of cholesterol or its sterol precursors, e.g. 7-dehydrocholesterol (7-DHC) or desmosterol" [ PubMed 27068984].
- [Oxysterols]: See https://www.wikipathways.org/index.php/Pathway:WP4346 for mouse version (Human will be created at some point).
- SCARB1: SR-B1; AKA SCARB1; Receptor for HDL, mediating selective uptake of cholesteryl ether and HDL-dependent cholesterol efflux.
- LCAT: AKA Lecithin-cholesterol acyl transferase
- LDLRAP1: AKA Low density lipoprotein receptor adapter protein 1; ARH1
- LDLRAP1: "Adapter protein (clathrin-associated sorting protein (CLASP)) required for efficient endocytosis of the LDL receptor (LDLR) in polarized cells such as hepatocytes and lymphocytes, but not in non-polarized cells (fibroblasts). May be required for LDL binding and internalization but not for receptor clustering in coated pits. May facilitate the endocytocis of LDLR and LDLR-LDL complexes from coated pits by stabilizing the interaction between the receptor and the structural components of the pits. May also be involved in the internalization of other LDLR family members." [https://www.uniprot.org/uniprot/Q5SW96]
- LIPC: HL; EC 3.1.1.3
- LIPG: HL; EC 3.1.1.3 aka LIPC
- MTTP: MTP; "Catalyzes the transport of triglyceride, cholesteryl ester, and phospholipid between phospholipid surfaces. Required for the secretion of plasma lipoproteins that contain apolipoprotein B." [https://www.uniprot.org/uniprot/P55157]
- APOC2: C-II; AKA Apolipoprotein C2; cofactor for lipoprotein lipase (LPL) enzyme.
- Remnant receptor: "The chylomicron remnant receptor accepts apoE as a ligand. Chylomicron remnants are removed from the circulation exclusively by the liver, probably because these large complexes can penetrate the unique sinusoidal vascular space. The multifunctional, α2-macroglobulin/LDL receptor-related protein (LRP) is the chylomicron remnant receptor" [https://doi.org/10.1016/B978-1-4160-6189-2.00072-X]
- APOB: "Apolipoprotein B(apo B) occurs in the plasma in 2 main isoforms, ApoB48 and ApoB100. ApoB48 is generated when a stop codon (UAA) is created by RNA editing. As a result of the RNA editing, ApoB48 and ApoB100 share a common N-terminal sequence, but ApoB48 lacks ApoB100's C-terminal LDL receptor binding region. In fact, ApoB48 is so called because it constitutes 48% of the sequence for ApoB100. ApoB 48 is a unique protein to chylomicrons from the small intestine. After most of the lipids in the chylomicron have been absorbed, ApoB48 returns to the liver as part of the chylomicron remnant, where it is endocytosed and degraded." [https://en.wikipedia.org/wiki/Apolipoprotein_B]
- APOB: Synthesized in small intestine.
- APOB: Transcript ID: ENST00000233242.4
- APOE: E; AKA APo E, a ligand for receptor mediated endocytosis.
- VLDL: Very low-density lipoprotein (VLDL) is one of the two main TG (triglyceride or triacylglycerol) carrying lipoproteins, which are spheroidal macromolecular complexes responsible for transporting lipids through plasma.
- APOB: "Apoprotein B100 (ApoB-100) is embedded in the outer phospholipid layer of LDL particles." [https://en.wikipedia.org/wiki/LDL_receptor]
- APOB: Synthesized in liver.
- APOA1: A-I; AKA Apo A-I; activator of lecithin-cholesterol acyl transferase (LCAT).
- APOA2: A-II; AKA Apolipoprotein A-II
- IDL: Itermediate-density lipoprotein (IDL), physiologically a short lived species, containd around equimolar amounts of cholesterol and Triglycerides (TG).
- LDL: Low-density lipoprotein (LDL) is one of the two main cholesterol carrying lipoproteins, which are spheroidal macromolecular complexes responsible for transporting lipids through plasma.
- MTTP: "Catalyzes the transport of triglyceride, cholesteryl ester, and phospholipid between phospholipid surfaces. Required for the secretion of plasma lipoproteins that contain apolipoprotein B." [https://www.uniprot.org/uniprot/P55157]
Literature for components:
- [Oxysterols]: PMID 27068984
- SCARB1: PMID 26965621
- LDLRAP1: PMID 15728179
- ANXA2: PMID 24808179
- PCSK9: PMID 17215125
References:
- Innerarity TL et al. (1987) Familial defective apolipoprotein B-100: low density lipoproteins with abnormal receptor binding. Proc Natl Acad Sci U S A. PMID 3477815
- Miller SA et al. (2014) Novel missense MTTP gene mutations causing abetalipoproteinemia. Biochim Biophys Acta. PMID 25108285
- Mishra SK et al. (2005) Functional dissection of an AP-2 beta2 appendage-binding sequence within the autosomal recessive hypercholesterolemia protein. J Biol Chem. PMID 15728179
- Hegele RA (2009) Plasma lipoproteins: geneticinfluences and clinical implications. Nat Rev Genet. PMID 19139765
- Ajees AA et al. (2006) Crystal structure of human apolipoprotein A-I: insights into its protective effect against cardiovascular diseases. Proc Natl Acad Sci U S A. PMID 16452169
- Khatun I et al. (2013) Loss of both phospholipid and triglyceride transfer activities of microsomal triglyceride transfer protein in abetalipoproteinemia. J Lipid Res. PMID 23475612
- Assmann G et al. (1977) The lipoprotein abnormality in Tangier disease: quantitation of A apoproteins. J Clin Invest. PMID 190272
- Higgins MJ et al. (1975) A new type of familial hypercholesterolaemia. Lancet. PMID 52771
- Al-Kateb H et al. (2002) Mutation in the ARH gene and a chromosome 13q locus influence cholesterol levels in a new form of digenic-recessive familial hypercholesterolemia. Circ Res. PMID 12016260
- Griffiths WJ et al. (2016) Current trends in oxysterol research. Biochem Soc Trans. PMID 27068984
- Zanoni P et al. (2016) Rare variant in scavenger receptor BI raises HDL cholesterol and increases risk of coronary heart disease. Science. PMID 26965621
- Horton JD et al. (2007) Molecular biology of PCSK9: its role in LDL metabolism. Trends Biochem Sci. PMID 17215125
- Berger GM (1987) An incomplete form of familial lipoprotein lipase deficiency presenting with type I hyperlipoproteinemia. Am J Clin Pathol. PMID 3630977
- Kathiresan S (2008) A PCSK9 missense variant associated with a reduced risk of early-onset myocardial infarction. N Engl J Med. PMID 18499582
- Haemmerle G et al. (2002) Hormone-sensitive lipase deficiency in mice causes diglyceride accumulation in adipose tissue, muscle, and testis. J Biol Chem. PMID 11717312
- Carlson LA et al. (1985) Evidence for deficiency of high density lipoprotein lecithin: cholesterol acyltransferase activity (alpha-LCAT) in fish eye disease. Acta Med Scand. PMID 4061122
- Ly K et al. (2014) Annexin A2 reduces PCSK9 protein levels via a translational mechanism and interacts with the M1 and M2 domains of PCSK9. J Biol Chem. PMID 24808179
- Walsh MT et al. (2015) Novel Abetalipoproteinemia Missense Mutation Highlights the Importance of the N-Terminal β-Barrel in Microsomal Triglyceride Transfer Protein Function. Circ Cardiovasc Genet. PMID 26224785
- Assmann G et al. (1977) Isolation and characterization of an abnormal high density lipoprotein in Tangier Diesase. J Clin Invest. PMID 194920
- Di Filippo M et al. (2012) Molecular and functional analysis of two new MTTP gene mutations in an atypical case of abetalipoproteinemia. J Lipid Res. PMID 22236406
- Auwerx JH et al. (1989) Defective enzyme protein in lipoprotein lipase deficiency. Eur J Clin Invest. PMID 2511019
- Abifadel M et al. (2003) Mutations in PCSK9 cause autosomal dominant hypercholesterolemia. Nat Genet. PMID 12730697
- Frohlich J et al. (1982) Detection of heterozygotes for familial lecithin: cholesterol acyltransferase (LCAT) deficiency. Am J Hum Genet. PMID 6805319
- Anchors JM et al. (1986) ApoE deficiency: markedly decreased levels of cellular ApoE mRNA. Biochem Biophys Res Commun. PMID 3004475
- Breckenridge WC et al. (1982) Lipoprotein abnormalities associated with a familial deficiency of hepatic lipase. Atherosclerosis. PMID 6961921
- Allen JM et al. (1980) Cadiovascular complications of homozygous familial hypercholesterolaemia. Br Heart J. PMID 7426196
- Brousseau ME et al. (2004) Effects of an inhibitor of cholesteryl ester transfer protein on HDL cholesterol. N Engl J Med. PMID 15071125
- Brunzell JD et al. (1983) Plasma lipoproteins in familial combined hyperlipidemia and monogenic familial hypertriglyceridemia. J Lipid Res. PMID 6403642
- Blau Nenad et al. (2014) Physician's Guide to the Diagnosis, Treatment, and Follow-Up of Inherited Metabolic Diseases 9783642403361. ISBN 9783642403361
- Eichmann TO et al. (2012) Studies on the substrate and stereo/regioselectivity of adipose triglyceride lipase, hormone-sensitive lipase, and diacylglycerol-O-acyltransferases. J Biol Chem. PMID 23066022
- Lee J et al. (2014) Abetalipoproteinemia and homozygous hypobetalipoproteinemia: a framework for diagnosis and management. J Inherit Metab Dis. PMID 24288038
- Albers JJ et al. (1981) Familial lecithin-cholesterol acyltransferase: identification of heterozygotes with half-normal enzyme activity and mass. Hum Genet. PMID 7327552
- Baggio G et al. (1986) Apolipoprotein C-II deficiency syndrome. Clinical features, lipoprotein characterization, lipase activity, and correction of hypertriglyceridemia after apolipoprotein C-II administration in two affected patients. J Clin Invest. PMID 3944267
- Poirier S et al. (2008) The proprotein convertase PCSK9 induces the degradation of low density lipoprotein receptor (LDLR) and its closest family members VLDLR and ApoER2. J Biol Chem. PMID 18039658
- Glueck CJ et al. (1975) Familial hyperalphalipoproteinemia. Arch Intern Med. PMID 168823
- Brunham LR et al. (2011) Novel mutations in scavenger receptor BI associated with high HDL cholesterol in humans. Clin Genet. PMID 21480869
- Dewey FE et al. (2017) Genetic and Pharmacologic Inactivation of ANGPTL3 and Cardiovascular Disease. N Engl J Med. PMID 28538136
- Rehberg EF et al. (1996) A novel abetalipoproteinemia genotype. Identification of a missense mutation in the 97-kDa subunit of the microsomal triglyceride transfer protein that prevents complex formation with protein disulfide isomerase. J Biol Chem. PMID 8939939